Developmental Biology

Organism: Danio rerio
Source: Reactome R-DRE-1266738

Inferred computationally, by protein orthology, from the curated human pathway; names of forms and residue numbers follow that pathway's proteins.

Child pathways:
- MITF-M-regulated melanocyte development
- Myogenesis
- LGI-ADAM interactions
- Nervous system development
- Adipogenesis
- Regulation of beta-cell development
- Keratinization
- Transcriptional regulation of granulopoiesis

Genes (sub-pathways included) (218): A0A0R4I9X7, A0A0R4IFE9, A0A2R8RKR5, A3QJU6, A8E7C6, B0UYR9, E7F0P2, E7F898, E7F8W3, E7FBR4, E7FFP7, F1Q7U0, F1QU86, F6P3V1, F8W2F9, actb1, actb2, actr2a, actr2b, actr3, adam23a, adgrg6, akt2, akt3b, aph1b, arhgap35a, arhgef11, arhgef12a, arpc1a, arpc1b, arpc2, arpc3, arpc4l, arpc5b, bnip2, boc, cdh15, cdh2, cdh4, cdk2, cdk4, cdk5, cdk5r1b, cdon, cebpa, creb1b, ctnna1, ctnna2, ctnnb1, cyt1, cyt1l, dcc, dok1b, dok6, dpysl3, dpysl5a, dsc2l, dscamb, dsg2.1, dspa, efna1b, efna2a, efna3b, efna5b, efnb1, efnb2a, efnb2b, efnb3b, ek1, epha2b, epha4a, epha4b, epha4l, epha7, ephb2b, ephb4a, erbb2, evpla, ezrb, foxo1a, frs2b, fynb, gap43, gdnfa, gfra1a, gfra2a, gfra3, gfra4b, git1, grb10a, grb2a, grb2b, grin1b, grin2bb, gsk3bb, hdac1, hint1, hrasb, hsp90aa1.2, hsp90ab1, irs2b, jupa, kalrnb, kars1, kazna, kita, kitlga, kras, krt1-19d, krt1-19e, krt15, krt17, krt18a.1, krt4, krt5, krt8, krt91, krt92, krt97, krt99, lef1, lgi1a, lgi1b, lgi2a, lgi3, limk1a, lipf, lypla2, map2k1, map2k2a, mapk1, mapk11, mapk12a, mapk14a, mapk14b, mapk3, mapk7, met, mitfa, mmp2, mmp9, myl12.2, nck2a, nck2b, ncstn, ngef, nras, nrp1a, pak2a, pdlim7, perp, pik3ca, pik3cb, pik3cd, pik3r1, pik3r2, pik3r3a, pkp1b, pkp2, pkp3b, pkp4, plcg1, plxna1b, plxna2, plxna3, plxna4, plxnb3, plxnd1, pparg, ppl, prkacab, prkacba, prkcaa, psen1, psen2, psenen, ptpra, rac1a, rap1gapa, raraa, rasa1a, rhoaa, rhoac, rhocb, rnd1b, rock2a, rps6ka5, rras, rxraa, sdc2, sdcbp, sema3ab, sema3e, sema4e, sema5a, si:ch73-74h11.1, si:dkey-222f2.1, sin3aa, sos1, sox10, spag9a, sptan1, sptbn2, src, stx1b, sumo1, tbx3a, tcf7, tcf7l1a, ube2ib, unm_sa34860, usf1, wasla, wnt3a, xpo1b, yes1, zgc:114200, zgc:158846